CDP-diacylglycerol biosynthesis in Cadophora malorum

Class: Phospholipid metabolism. Proteins placed by automatic annotation (unreviewed entries).

Sub-pathway: CDP-diacylglycerol from sn-glycerol 3-phosphate
Step 3 of 3: phosphatidate cytidylyltransferase (EC 2.7.7.41). Genes: IFR04_015802 (A0A8H7W3L1)
  a 1,2-diacyl-sn-glycero-3-phosphate + CTP + H(+) = a CDP-1,2-diacyl-sn-glycerol + diphosphate [RHEA:16229]

Not placed at a step:
Other members. Genes: IFR04_007876 (A0A8H7TH22)
